One subsystem of EMBL GEMs Pararhizobium polonicum F5 1, a genome-scale metabolic model of Pararhizobium polonicum F5 1: 5 reactions and 3 genes.
The model file names no subsystems; reactions are grouped by the subsystem or pathway that their identifiers have in BiGG, VMH, KEGG or MetaCyc, so a group may be only a fragment of its pathway.

- Acetyl-CoA + Decanoyl CoA <-> 3-Oxododecanoyl-CoA + CoA in the cytosol. Acetyl CoA C acyltransferase  decanoyl CoA (EC 2.3.1.16), no gene assigned.
- Acetyl-CoA + Dodecanoyl CoA n C120CoA <-> 3-Oxotetradecanoyl-CoA + CoA in the cytosol. Acetyl CoA C acyltransferase  dodecanoyl CoA, no gene assigned.
- O2 + 2 2-Methylbutanoyl-CoA -> 2 H2O + 2 Trans-2-Methylbut-2-enoyl-CoA in the cytosol. Acyl CoA dehydrogenase  2 methylbutnoyl CoA (EC 1.3.99.2), encoded by WP_068955111.1 or WP_068957164.1.
- NAD+ + Decanoyl CoA <-> Trans-Dec-2-enoyl-CoA + H+ + NADH in the cytosol. Acyl CoA dehydrogenase  decanoyl CoA (EC 1.1.1, 1.3.99.3), encoded by WP_068955386.1 or WP_068957164.1.
- NAD+ + Dodecanoyl CoA n C120CoA <-> H+ + NADH + Trans Dodec 2 enoyl CoA in the cytosol. Acyl CoA dehydrogenase  dodecanoyl CoA, encoded by WP_068955386.1 or WP_068957164.1.

Genes: WP_068955111.1, WP_068957164.1, WP_068955386.1

Subsystem: Lipids